# DNA damage response > mismatch repair (MMR) > MSH2-x mismatch repair heterodimer components > component MSH6

Organism: Triticum dicoccoides
Source: MapMan bin assignment (PLAZA 5.0)

Genes assigned to this bin (2):
- LOC119299529 (DNA mismatch repair protein MSH6-like)
- LOC119309570 (DNA mismatch repair protein MSH6-like)

Identifier: 14.7.1.3
Parent bin: DNA damage response > mismatch repair (MMR) > MSH2-x mismatch repair heterodimer components
